One subsystem of 157792.3 (emmamglass/ProbioticsAndWomensHealth), a genome-scale metabolic model of Halopseudomonas xiamenensis: 20 reactions and 23 genes.
The model file names no subsystems; reactions are grouped by the subsystem or pathway that their identifiers have in BiGG, VMH, KEGG or MetaCyc, so a group may be only a fragment of its pathway.
Identifiers like pcq:PcP3B5_38390 are KEGG genes, often of other species, which seem to stand in for this genome's matching genes.

1. Dahpsyn-Rxn.N, EC 2.5.1.54, 4.1.2.15
   H2O + Phosphoenolpyruvate + D-Erythrose4-phosphate → DAHP + Phosphate  (cytosol)
   Genes: pcq:PcP3B5_38390 or pcq:PcP3B5_08300

2. 3-Dehydroquinate-Synthase-Rxn.D, EC 4.2.3.4
   DAHP → Phosphate + 5-Dehydroquinate  (cytosol)
   Genes: psw:LK03_04585 or pci:PCH70_26770 or roo:G5S37_04910

3. 3-DEHYDROQUINATE-DEHYDRATASE-RXN, EC 4.2.1.10
   5-Dehydroquinate ⇌ 3-Dehydroshikimate + H2O  (cytosol)
   Genes: pvr:PverR02_03115

4. Shikimate 5-Dehydrogenase, EC 1.1.1.25, 1.1.1.282
   Shikimate + NADP ⇌ NADPH + H+ + 3-Dehydroshikimate  (cytosol)
   Genes: pset:THL1_27

5. L-Arogenate hydro-lyase (decarboxylating), EC 4.2.1.51, 4.2.1.91
   Pretyrosine + H+ → H2O + CO2 + L-Phenylalanine  (cytosol)
   Genes: pla:Plav_0286 or palc:A0T30_15205

6. ATP:shikimate 3-phosphotransferase, EC 2.7.1.71
   ATP + Shikimate ⇌ 3-phosphoshikimate + ADP + H+  (cytosol)
   Genes: pset:THL1_5299 or roo:G5S37_04910

7. 3-Phosphoshikimate 1-Carboxyvinyltransferase, EC 2.5.1.19
   Phosphoenolpyruvate + 3-phosphoshikimate → Phosphate + 5-O--1-Carboxyvinyl-3-phosphoshikimate  (cytosol)
   Genes: zal:AZF00_06545

8. Chorismate Synthase, EC 4.2.3.5
   5-O--1-Carboxyvinyl-3-phosphoshikimate → Phosphate + Chorismate  (cytosol)
   Genes: psec:CCOS191_3843

9. ANS, EC 4.1.3.27
   L-Glutamine + Chorismate → Anthranilate + Pyruvate + L-Glutamate + H+  (cytosol)
   Genes: pcq:PcP3B5_06890 or pae:PA0649

10. ANPRT, EC 2.4.2.18
   Anthranilate + PRPP → N-5-phosphoribosyl-anthranilate + PPi + H+  (cytosol)
   Genes: daa:AKL17_1428 or palc:A0T30_20000

11. Pra Isomerase, EC 5.3.1.24
   N-5-phosphoribosyl-anthranilate ⇌ 1-(2-carboxyphenylamino)-1-deoxyribulose 5-phosphate  (cytosol)
   Genes: palc:A0T30_09465

12. 1-(2-Carboxyphenylamino)-1-deoxy-D-ribulose-5-phosphate, EC 4.1.1.48
   1-(2-carboxyphenylamino)-1-deoxyribulose 5-phosphate + H+ → Indoleglycerol phosphate + H2O + CO2  (cytosol)
   Genes: palk:PSAKL28_04610 or dey:HYN24_12705

13. (1S,2R)-1-C-(Indol-3-Yl)Glycerol 3-Phosphate D-Glyceraldehyde-3-Phosphate-Lyase, EC 4.1.2.8, 4.2.1.20
   Indoleglycerol phosphate ⇌ indol + Glyceraldehyde3-phosphate  (cytosol)
   Genes: abo:ABO_1461 or ncu:F0U83_09660

14. L-Serine hydro-lyase (adding indoleglycerol-phosphate), EC 4.2.1.122, 4.2.1.20
   L-Serine + indol → L-Tryptophan + H2O  (cytosol)
   Genes: abo:ABO_1461 or ncu:F0U83_09660

15. Chorismate Pyruvate-Lyase (Amino-Accepting; Anthranilate-Forming), EC 4.1.3.27
   NH3 + Chorismate → H2O + Pyruvate + H+ + Anthranilate  (cytosol)
   Genes: pcq:PcP3B5_06890 or pae:PA0649

16. Chorismate Mutase, EC 5.4.99.5
   Chorismate → Prephenate  (cytosol)
   Genes: palc:A0T30_15205

17. Prephenate Dehydratase, EC 4.2.1.51, 4.2.1.91
   Prephenate + H+ → H2O + CO2 + Phenylpyruvate  (cytosol)
   Genes: pla:Plav_0286 or palc:A0T30_15205

18. L-arogenate:2-oxoglutarate aminotransferase, EC 2.6.1.57, 2.6.1.78
   Oxaloacetate + Pretyrosine ⇌ L-Aspartate + Prephenate  (cytosol)
   Genes: buz:AYM40_05460

19. Shikimate:Pyrroloquinoline-Quinone 3-Oxidoreductase, EC 1.1.5.8, 1.1.99.25
   Pyrroloquinoline-quinone + Shikimate → PQQH2 + 3-Dehydroshikimate  (cytosol)
   Genes: pcp:JM49_03040

20. Quinate:Pyrroloquinoline-Quinone 3-Oxidoreductase, EC 1.1.5.8, 1.1.99.25
   Quinate + Pyrroloquinoline-quinone → 5-Dehydroquinate + PQQH2  (cytosol)
   Genes: pcp:JM49_03040

Subsystem: Phenylalanine, tyrosine and tryptophan biosynthesis